African trypanosomiasis - Perognathus longimembris pacificus (Pacific pocket mouse)
KEGG pathway plop05143
Organism: Perognathus longimembris pacificus (Pacific pocket mouse) (Eukaryotes > Animals > Mammals > Rodents)
Genes are placed on KEGG's reference pathway by orthology. The organism may not use every step.
Class: Human Diseases > Infectious disease: parasitic

Trypanosoma brucei, the parasite responsible for African trypanosomiasis (sleeping sickness), are spread by the tsetse fly in sub-Saharan Africa. The parasites are able to pass through the blood-brain barrier and cause neurological damage by inducing cytokines like TNF alpha, IFN gamma, and IL1. These cytokines and other metabolites such as nitric oxide and somnogenic prostaglandin D2 disturb circadian rhythms in patients with African trypanosomiasis.

[Interactions and regulation (reference wiring, genes placed by orthology)]
* Tnf induces expression of Vcam1, Sele and Icam1.
* Faslg activates Fas by binding.
* 125342384 [TLR9] activates Myd88/125345116 [MYD88].
* Thop1 inhibits Kng1.
* Ifng induces expression of Icam1 and Ido2/Ido1.
* F2rl1 activates Gnaq.
* Gnaq indirectly activates Plcb2 group (Plcb2, Plcb4, Plcb1, Plcb3).
* Plcb2 group indirectly activates Prkca/Prkcb/Prkcg via Calcium cation.

[Genes]
* Ido2 (125339452): indoleamine 2,3-dioxygenase [K00463; EC 1.13.11.52]
* Ido1 (125339609): indoleamine 2,3-dioxygenase [K00463; EC 1.13.11.52]
* Thop1 (125348632): thimet oligopeptidase [K01392; EC 3.4.24.15]
* Prkca (125366443): LOW QUALITY PROTEIN: protein kinase C alpha type [K02677; EC 2.7.11.13]
* Tnf (125352808): tumor necrosis factor [K03156]
* Kng1 (125351899): kininogen-1 isoform X1 [K03898]
* F2rl1 (125367749): proteinase-activated receptor 2 [K04234]
* Faslg (125360260): tumor necrosis factor ligand superfamily member 6 [K04389]
* Fas (125346313): tumor necrosis factor receptor superfamily member 6 [K04390]
* Il1b (125356827): interleukin-1 beta [K04519]
* Gnaq (125340416): guanine nucleotide-binding protein G(q) subunit alpha [K04634]
* Ifng (125347731): interferon gamma [K04687]
* Myd88 (125342411): myeloid differentiation primary response protein MyD88 [K04729]
* 125345116: myeloid differentiation primary response protein MyD88 [K04729]
* Il12a (125351136): interleukin-12 subunit alpha [K05406]
* Il12b (125342078): interleukin-12 subunit beta [K05425]
* Il10 (125359290): interleukin-10 [K05443]
* Il18 (125348036): interleukin 18 [K05482]
* Plcb2 (125340765): 1-phosphatidylinositol 4,5-bisphosphate phosphodiesterase beta-2 isoform X1 [K05858; EC 3.1.4.11]
* Plcb4 (125353265): 1-phosphatidylinositol 4,5-bisphosphate phosphodiesterase beta-4 isoform X1 [K05858; EC 3.1.4.11]
* Plcb1 (125353267): 1-phosphatidylinositol 4,5-bisphosphate phosphodiesterase beta-1 isoform X1 [K05858; EC 3.1.4.11]
* Plcb3 (125362680): 1-phosphatidylinositol 4,5-bisphosphate phosphodiesterase beta-3 isoform X1 [K05858; EC 3.1.4.11]
* Lama4 (125357195): laminin subunit alpha-4 isoform X1 [K06241]
* Icam1 (125348743): intercellular adhesion molecule 1 [K06490]
* Sele (125360142): selectin, endothelial cell [K06494]
* Vcam1 (125355601): vascular cell adhesion molecule 1 [K06527]
* Apoa1 (125348048): LOW QUALITY PROTEIN: apolipoprotein A-I [K08757]
* 125342384: toll-like receptor 9 isoform X1 [K10161]
* Nppa (125355618): natriuretic peptide A [K12334]
* 125340348: hemoglobin subunit alpha [K13822]
* 125361142: hemoglobin subunit beta [K13823]
* Prkcb (125340531): protein kinase C beta type isoform X1 [K19662; EC 2.7.11.13]
* Prkcg (125338673): protein kinase C gamma type [K19663; EC 2.7.11.13]
